One subsystem of AGORA2 Ruminococcus gnavus ATCC 29149, a genome-scale metabolic model of Ruminococcus gnavus ATCC 29149, version 2.01: 11 reactions and 15 genes.

- D-Erythrose 4-phosphate + Water + Phosphoenolpyruvate -> 2-Dehydro-3-deoxy-D-arabino-heptonate 7-phosphate + hydrogenphosphate in the cytosol. 3-deoxy-D-arabino-heptulosonate 7-phosphate synthetase (EC 4.1.2.15), encoded by 411470.6.peg.2487 and 411470.6.peg.3155.
- 2-Dehydro-3-deoxy-D-arabino-heptonate 7-phosphate -> 3-Dehydroquinate + hydrogenphosphate in the cytosol. 3-dehydroquinate synthase (EC 4.2.3.4), encoded by 411470.6.peg.3156.
- 3-Dehydroquinate -> 3-Dehydroshikimate + Water in the cytosol. 3-dehydroquinate dehydratase, irreversible (EC 4.2.1.10), encoded by 411470.6.peg.3404.
- 3-Dehydroshikimate + proton + Nicotinamide adenine dinucleotide phosphate - reduced <-> Nicotinamide adenine dinucleotide phosphate + Shikimate in the cytosol. shikimate dehydrogenase (EC 1.1.1.25), encoded by 411470.6.peg.2240 or 411470.6.peg.3157.
- ATP + Shikimate -> ADP + proton + Shikimate 5-phosphate in the cytosol. shikimate kinase (EC 2.7.1.71), encoded by 411470.6.1833_1.peg or 411470.6.2432_1.peg.
- Phosphoenolpyruvate + Shikimate 5-phosphate <-> 5-O-(1-Carboxyvinyl)-3-phosphoshikimate + hydrogenphosphate in the cytosol. 3-phosphoshikimate 1-carboxyvinyltransferase (EC 2.5.1.19), encoded by 411470.6.2855_6.peg.
- 5-O-(1-Carboxyvinyl)-3-phosphoshikimate -> chorismate + hydrogenphosphate in the cytosol. chorismate synthase (EC 4.2.3.5), encoded by 411470.6.502_9.peg.
- chorismate -> Prephenate in the cytosol. chorismate mutase (EC 5.4.99.5), encoded by 411470.6.2479_10_13.peg.
- L-Arogenate + Oxaloacetate <-> L-aspartate + Prephenate in the cytosol. L-arogenate:2-oxoglutarate aminotransferase (EC 2.6.1.57), encoded by 411470.6.2408_21.peg or 411470.6.306_20.peg or 411470.6.307_16_21.peg or 411470.6.307_16_21.peg or 411470.6.527_21.peg.
- proton + Prephenate -> Carbon dioxide + Water + keto-phenylpyruvate in the cytosol. prephenate dehydratase (EC 4.2.1.51), encoded by 411470.6.2479_10_13.peg.
- 2-Oxoglutarate + L-phenylalanine <-> L-glutamate + keto-phenylpyruvate in the cytosol. Phenylalanine Transaminase (EC 2.6.1.1, 2.6.1.42, 2.6.1.5, 2.6.1.57, 2.6.1.58, 2.6.1.9), encoded by 411470.6.2408_21.peg or 411470.6.306_20.peg or 411470.6.307_16_21.peg or 411470.6.307_16_21.peg or 411470.6.527_21.peg.

Genes: 411470.6.2479_10_13.peg, 411470.6.502_9.peg, 411470.6.peg.2487, 411470.6.peg.3155, 411470.6.peg.3156, 411470.6.peg.3404, 411470.6.2408_21.peg, 411470.6.306_20.peg, 411470.6.307_16_21.peg, 411470.6.527_21.peg, 411470.6.2855_6.peg, 411470.6.peg.2240, 411470.6.peg.3157, 411470.6.1833_1.peg, 411470.6.2432_1.peg

Subsystem: Phenylalanine metabolism